Arginine biosynthesis in Kineosporiaceae bacterium SCSIO 59966

Genome GCA_020881835.1 (Actinomycetota); 12 of 12 orthologous groups present.

- ArgA, N-acetylglutamate synthase (COG1246; EC 2.3.1.1): HJG43_01645 (UER53468.1, 178 aa)
  L-glutamate + acetyl-CoA = N-acetyl-L-glutamate + CoA + H(+)
- ArgJ, Glutamate N-acetyltransferase (ornithine transacetylase) (COG1364; EC 2.3.1.1;EC 2.3.1.35): HJG43_05115 (UER54036.1, 384 aa)
  L-glutamate + acetyl-CoA = N-acetyl-L-glutamate + CoA + H(+); N(2)-acetyl-L-ornithine + L-glutamate = N-acetyl-L-glutamate + L-ornithine
- ArgB, N-acetylglutamate kinase (COG0548; EC 2.7.2.8): HJG43_05120 (UER55726.1, 293 aa)
  N-acetyl-L-glutamate + ATP = N-acetyl-L-glutamyl 5-phosphate + ADP
- ArgC, N-acetyl-gamma-glutamylphosphate reductase (COG0002; EC 1.2.1.38): HJG43_05110 (UER54035.1, 347 aa)
  N-acetyl-L-glutamate 5-semialdehyde + phosphate + NADP(+) = N-acetyl-L-glutamyl 5-phosphate + NADPH + H(+)
- ArgD, Acetylornithine aminotransferase (COG0160; EC 2.6.1.11): HJG43_04580 (UER53950.1, 452 aa)
  N(2)-acetyl-L-ornithine + 2-oxoglutarate = N-acetyl-L-glutamate 5-semialdehyde + L-glutamate
- ArgD, Acetylornithine aminotransferase (COG4992; EC 2.6.1.11;EC 2.6.1.17): HJG43_05125 (UER55727.1, 391 aa), HJG43_12025 (UER55144.1, 405 aa)
  N(2)-acetyl-L-ornithine + 2-oxoglutarate = N-acetyl-L-glutamate 5-semialdehyde + L-glutamate; N-succinyl-(2S,6S)-2,6-diaminopimelate + 2-oxoglutarate = (S)-2-succinylamino-6-oxoheptanedioate + L-glutamate
- ArgE, Acetylornithine deacetylase (COG0624; EC 3.5.1.16): HJG43_05345 (UER54065.1, 401 aa), HJG43_05370 (UER54070.1, 428 aa), HJG43_07265 (UER54370.1, 413 aa), HJG43_07325 (UER54378.1, 442 aa), HJG43_08900 (UER54638.1, 462 aa), HJG43_11320 (UER55031.1, 378 aa), HJG43_13555 (UER55981.1, 428 aa)
  N(2)-acetyl-L-ornithine + H2O = L-ornithine + acetate
- CarA, Carbamoylphosphate synthase small subunit (COG0505; EC 6.3.5.5): HJG43_06150 (UER54190.1, 404 aa)
  hydrogencarbonate + L-glutamine + 2 ATP + H2O = carbamoyl phosphate + L-glutamate + 2 ADP + phosphate + 2 H(+)
- CarB, Carbamoylphosphate synthase large subunit (COG0458; EC 6.3.5.5): HJG43_06155 (UER54191.1, 1098 aa), HJG43_11810 (UER55108.1, 412 aa)
  hydrogencarbonate + L-glutamine + 2 ATP + H2O = carbamoyl phosphate + L-glutamate + 2 ADP + phosphate + 2 H(+)
- ArgF, Ornithine carbamoyltransferase (COG0078; EC 2.1.3.3): HJG43_05130 (UER54037.1, 314 aa)
  carbamoyl phosphate + L-ornithine = L-citrulline + phosphate + H(+)
- ArgG, Argininosuccinate synthase (COG0137; EC 6.3.4.5): HJG43_05140 (UER54039.1, 470 aa)
  L-citrulline + L-aspartate + ATP = 2-(N(omega)-L-arginino)succinate + AMP + diphosphate + H(+)
- ArgH, Argininosuccinate lyase (COG0165; EC 4.3.2.1): HJG43_05145 (UER54040.1, 470 aa)
  2-(N(omega)-L-arginino)succinate = fumarate + L-arginine
